MapMan bin: Protein biosynthesis > organelle machinery > plastidial ribosome > large ribosomal subunit proteome > component psRPL19
Species: Brassica oleracea
Database: MapMan bin assignment (PLAZA 5.0)
Identifier: 17.7.2.1.17
Parent bin: Protein biosynthesis > organelle machinery > plastidial ribosome > large ribosomal subunit proteome

Genes assigned to this bin (3):
- BolC9t55812H
- BolC8t48502H
- BolC7t43629H
